Organism: Solanum tuberosum
Source: MapMan bin assignment (Mercator4 v7, UniTato)

Genes assigned to this bin (1):
- Soltu.DM.03G033040

MapMan bin: Vesicle trafficking > retrograde trafficking > protein retrieval and recycling > Retriever complex > component *(VPS26c)
Identifier: 22.2.4.2.1
Parent bin: Vesicle trafficking > retrograde trafficking > protein retrieval and recycling > Retriever complex
